Organism: Danio rerio

Inferred computationally, by protein orthology, from the curated human pathway; names of forms and residue numbers follow that pathway's proteins.

Steps in order:

1. Stalling of DNA replication fork and RPA binding
Inputs: Persistent single-stranded DNA + RPA heterotrimer
Outputs: RPA complexed to ssDNA
Location: nucleoplasm
Where:
  RPA heterotrimer = complex of RPA2, RPA3, RPA1
  RPA complexed to ssDNA = complex of Persistent single-stranded DNA, RPA heterotrimer
PMID: 16387650, 12142537, 10473346, 15833913, 9242902, 10373362, 8196638, 10051570, 12791985
Leads to: step 2

2. Recruitment of Rad17-RFC complex to DNA
Inputs: RAD17:RFC + RPA complexed to ssDNA
Outputs: Rad17-RFC complex bound to DNA
Location: nucleoplasm
Where:
  RAD17:RFC = complex of RFC4, RFC3, Ghost homologue of RFC2, RFC5, RAD17
  Rad17-RFC complex bound to DNA = complex of RAD17:RFC, RPA complexed to ssDNA
PMID: 12578958, 15279787, 14605214, 14624239
Leads to: step 3

3. Recruitment of the 9-1-1 complex to DNA
Inputs: RAD9:HUS1:RAD1 + Rad17-RFC complex bound to DNA
Outputs: Rad9-Hus1-Rad1 bound to DNA
Location: nucleoplasm
Enzyme or catalyst: Rad17-RFC complex bound to DNA, DNA clamp loader activity
Where:
  RAD9:HUS1:RAD1 = complex of Ghost homologue of HUS1, RAD1, RAD9
  RAD9 = any of RAD9A, RAD9B
  Rad9-Hus1-Rad1 bound to DNA = complex of Rad17-RFC complex bound to DNA, RAD9:HUS1:RAD1
PMID: 14500360, 12578958, 10777662, 14605214, 8943031, 15210332, 14624239, 12237462

Members (10): rad1, rad17, rad9a, rad9b, rfc3, rfc4, rfc5, rpa1, rpa2, rpa3

Name of the pathway: Activation of ATR in response to replication stress
Reactome R-DRE-176187; GO: DNA replication (GO:0006260)

Parent pathway: G2/M Checkpoints

PMID: 16314342, 12781359, 12791985, 15530773